Pyridoxal 5'-phosphate salvage in Prunella himalayana

Class: Cofactor metabolism. Proteins placed by automatic annotation (unreviewed entries).

Sub-pathway: pyridoxal 5'-phosphate from pyridoxal
Step 1 of 1: pyridoxal kinase (EC 2.7.1.35). Genes: Pdxk (PRUHIM_R01279, A0A7K5R0J0)
  pyridoxal + ATP = pyridoxal 5'-phosphate + ADP + H(+) [RHEA:10224]
  pyridoxine + ATP = pyridoxine 5'-phosphate + ADP + H(+) [RHEA:25108]
  pyridoxamine + ATP = pyridoxamine 5'-phosphate + ADP + H(+) [RHEA:25104]
